Receptor: NECTIN1
Organism: Macaca mulatta

Ligands in cell-cell communication lists:
- CADM3: listed by ConnectomeDB2025; inferred from the human pair; PMID 15741237
- CD96: listed by ConnectomeDB2025; inferred from the human pair; PMID 30759143
- NECTIN1: listed by ConnectomeDB2025; inferred from the human pair; PMID 12011057
- NECTIN3: listed by ConnectomeDB2025; inferred from the human pair; PMID 11544254, 12011057
- NECTIN4: listed by ConnectomeDB2025; inferred from the human pair; PMID 11544254, 12011057